beta-Lactam resistance - Faecalibacterium wellingii
KEGG pathway fah01501
Organism: Faecalibacterium wellingii (Prokaryotes > Bacteria > Clostridia > Faecalibacterium)
Projected from a reference pathway through KEGG orthologs, so not all of it need apply to this organism.
Only part of this genome's gene assignments is listed here.
Class: Human Diseases > Drug resistance: antimicrobial

The beta-lactam antibiotics are the most widely used group of antibiotics, which exert their effect by interfering with the structural crosslinking of peptidoglycans in bacterial cell walls. Over the past decades, a rapid increase in the number of beta-lactam-resistant clinical isolates is observed. Bacterial resistance to beta-lactam antibiotics can be achieved by any of the following strategies: producing inactivating enzymes called beta-lactamases, altering the beta-lactam targets of penicillin-binding proteins (PBPs), reducing transport of beta-lactams into the periplasmic space via changes in porins, and using the mechanisms for exclusion of beta-lactams by way of efflux pumps. Resistance may result from intrinsic properties of organisms, through gene mutations, and through plasmid- and transposon-specified genes.

[Interactions and regulation (reference wiring, genes placed by orthology)]
- beta-Lactam antibiotics indirectly activates MTP37_07475 [oppA]/MTP37_10305 [oppC].
- MTP37_07475 [oppA]/MTP37_10305 [oppC] indirectly activates MTP37_01490 [nagZ].
- MTP37_01490 [nagZ] indirectly inhibits MTP37_11315 [blaI].

[Genes]
- MTP37_01490: glycoside hydrolase family 3 protein [K01207; EC 3.2.1.52]
- MTP37_11315: BlaI/MecI/CopY family transcriptional regulator [K02171]
- MTP37_07475: peptide ABC transporter substrate-binding protein [K15580]
- MTP37_10305: ABC transporter permease [K15582]
